Riboflavin biosynthesis in Flagellimonas alvinocaridis

Class: Cofactor biosynthesis. Proteins placed by automatic annotation (unreviewed entries).

Sub-pathway: 2-hydroxy-3-oxobutyl phosphate from D-ribulose 5-phosphate
Step 1 of 1: 3,4-dihydroxy-2-butanone-4-phosphate synthase (EC 4.1.99.12). Genes: ribB (EZV76_12335, A0A4S8RJT6)
  D-ribulose 5-phosphate = (2S)-2-hydroxy-3-oxobutyl phosphate + formate + H(+) [RHEA:18457]

Sub-pathway: 5-amino-6-(D-ribitylamino)uracil from GTP
Step 2 of 4: diaminohydroxyphosphoribosylaminopyrimidine deaminase (EC 3.5.4.26); 5-amino-6-(5-phosphoribosylamino)uracil reductase (EC 1.1.1.193). Genes: ribD (EZV76_09155, A0A4S8RPD0)
  2,5-diamino-6-hydroxy-4-(5-phosphoribosylamino)-pyrimidine + H2O + H(+) = 5-amino-6-(5-phospho-D-ribosylamino)uracil + NH4(+) [RHEA:21868]
  5-amino-6-(5-phospho-D-ribitylamino)uracil + NADP(+) = 5-amino-6-(5-phospho-D-ribosylamino)uracil + NADPH + H(+) [RHEA:17845]

Sub-pathway: riboflavin from 2-hydroxy-3-oxobutyl phosphate and 5-amino-6-(D-ribitylamino)uracil
Step 1 of 2: 6,7-dimethyl-8-ribityllumazine synthase (EC 2.5.1.78). Genes: ribH (EZV76_07220, A0A4S8RY63)
  (2S)-2-hydroxy-3-oxobutyl phosphate + 5-amino-6-(D-ribitylamino)uracil = 6,7-dimethyl-8-(1-D-ribityl)lumazine + phosphate + 2 H2O + H(+) [RHEA:26152]
